A KEGG organism pathway
Organism: Thiocapsa bogorovii (Prokaryotes > Bacteria > other Gammaproteobacteria > Thiocapsa)
The steps and any description are KEGG's general ones. This genome's genes are matched to them by orthology.

## Reaction sequence 1 (genes listed for only part of it)
1) CO2 + D-Ribulose 1,5-bisphosphate => 3-Phospho-D-glycerate. D-Ribulose 1,5-bisphosphate + CO2 + H2O <=> 2 3-Phospho-D-glycerate (R00024, EC 4.1.1.39). Catalysed by ribulose-bisphosphate carboxylase large chain: LT988_02750, LT988_07075, LT988_08840; ribulose-bisphosphate carboxylase small chain: LT988_02755, LT988_07080.
2) 3-Phospho-D-glycerate => 3-Phospho-D-glyceroyl phosphate. ATP + 3-Phospho-D-glycerate <=> ADP + 3-Phospho-D-glyceroyl phosphate (R01512, EC 2.7.2.3). Catalysed by phosphoglycerate kinase: LT988_08060.
3) 3-Phospho-D-glyceroyl phosphate => D-Glyceraldehyde 3-phosphate. D-Glyceraldehyde 3-phosphate + Orthophosphate + NAD+ <=> 3-Phospho-D-glyceroyl phosphate + NADH + H+ (R01061, EC 1.2.1.12). Catalysed by glyceraldehyde 3-phosphate dehydrogenase (phosphorylating): gap (LT988_08050).
4) D-Glyceraldehyde 3-phosphate <=> Glycerone phosphate (R01015, EC 5.3.1.1). Catalysed by triosephosphate isomerase (TIM): tpiA (LT988_02660).
5) D-Glyceraldehyde 3-phosphate + Glycerone phosphate => D-Fructose 1,6-bisphosphate. D-Fructose 1,6-bisphosphate <=> Glycerone phosphate + D-Glyceraldehyde 3-phosphate (R01068, EC 4.1.2.13). Catalysed by fructose-bisphosphate aldolase, class I: LT988_25065; fructose-bisphosphate aldolase, class II: fba (LT988_08070).
6) D-Fructose 1,6-bisphosphate => D-Fructose 6-phosphate. D-Fructose 1,6-bisphosphate + H2O <=> D-Fructose 6-phosphate + Orthophosphate (R00762, EC 3.1.3.11). Catalysed by fructose-1,6-bisphosphatase I: LT988_07425.
7) D-Fructose 6-phosphate + D-Glyceraldehyde 3-phosphate <=> D-Erythrose 4-phosphate + D-Xylulose 5-phosphate (R01067, EC 2.2.1.1). Catalysed by transketolase: tkt (LT988_08045), tkt (LT988_25175).
8) D-Erythrose 4-phosphate + Glycerone phosphate => Sedoheptulose 1,7-bisphosphate. Sedoheptulose 1,7-bisphosphate <=> Glycerone phosphate + D-Erythrose 4-phosphate (R01829, EC 4.1.2.13). Catalysed by fructose-bisphosphate aldolase, class I: LT988_25065; fructose-bisphosphate aldolase, class II: fba.
9) From the product of step 7: D-Erythrose 4-phosphate + D-Fructose 6-phosphate => Sedoheptulose 7-phosphate + D-Glyceraldehyde 3-phosphate. Sedoheptulose 7-phosphate + D-Glyceraldehyde 3-phosphate <=> D-Erythrose 4-phosphate + D-Fructose 6-phosphate (R08575, EC 2.2.1.2). Catalysed by transaldolase: LT988_00005, tal (LT988_09470).
10) From the product of step 8: Sedoheptulose 1,7-bisphosphate => Sedoheptulose 7-phosphate. Reaction R01845. No gene is listed for this step.
11) Sedoheptulose 7-phosphate + D-Glyceraldehyde 3-phosphate <=> D-Ribose 5-phosphate + D-Xylulose 5-phosphate (R01641, EC 2.2.1.1). Catalysed by transketolase: tkt.
12) D-Ribose 5-phosphate <=> D-Ribulose 5-phosphate (R01056, EC 5.3.1.6). Catalysed by ribose 5-phosphate isomerase A: rpiA (LT988_14135).
13) From the product of step 11: D-Xylulose 5-phosphate => D-Ribulose 5-phosphate. D-Ribulose 5-phosphate <=> D-Xylulose 5-phosphate (R01529, EC 5.1.3.1). Catalysed by ribulose-phosphate 3-epimerase: rpe (LT988_14225).
14) D-Ribulose 5-phosphate => D-Ribulose 1,5-bisphosphate. ATP + D-Ribulose 5-phosphate <=> ADP + D-Ribulose 1,5-bisphosphate (R01523, EC 2.7.1.19). Catalysed by phosphoribulokinase: LT988_00325, LT988_09735.

## Reaction sequence 2
1) Phosphoenolpyruvate + CO2 => Oxaloacetate. Orthophosphate + Oxaloacetate <=> H2O + Phosphoenolpyruvate + CO2 (R00345, EC 4.1.1.31). Catalysed by phosphoenolpyruvate carboxylase: ppc (LT988_04090).
2) Oxaloacetate => (S)-Malate. (S)-Malate + NAD+ <=> Oxaloacetate + NADH + H+ (R00342, EC 1.1.1.37). Catalysed by malate dehydrogenase: mdh (LT988_13010).

## Reaction sequence 3
1) (S)-Malate <=> Pyruvate + CO2. (S)-Malate + NADP+ <=> Pyruvate + CO2 + NADPH + H+ (R00216, EC 1.1.1.40). Catalysed by malate dehydrogenase (oxaloacetate-decarboxylating)(NADP+): LT988_16390, LT988_21850, LT988_23015.
2) Pyruvate => Phosphoenolpyruvate. ATP + Pyruvate + Orthophosphate <=> AMP + Phosphoenolpyruvate + Diphosphate (R00206, EC 2.7.9.1). Catalysed by pyruvate, orthophosphate dikinase: ppdK (LT988_18775).

Name of this pathway: Carbon fixation in photosynthetic organisms - Thiocapsa bogorovii
KEGG pathway tbog00710
Class: Metabolism > Energy metabolism

## Modules complete in this genome
- CAM (Crassulacean acid metabolism), dark (M00168)
- Reductive pentose phosphate cycle (Calvin cycle) (M00165)
- CAM (Crassulacean acid metabolism), light (M00169)
